Organism: Candidatus Pantoea carbekii. Proteins placed by automatic annotation (unreviewed entries).

Sub-pathway: (4-hydroxyphenyl)pyruvate from prephenate (NAD(+) route)
Step 1 of 1: prephenate dehydrogenase (EC 1.3.1.12); chorismate mutase (EC 5.4.99.5). Genes: tyrA (HHS_01920, U3U752)
  prephenate + NAD(+) = 3-(4-hydroxyphenyl)pyruvate + CO2 + NADH [RHEA:13869]
  chorismate = prephenate [RHEA:13897]

Pathway: L-tyrosine biosynthesis (amino-acid biosynthesis) in Candidatus Pantoea carbekii.
